Valine, leucine and isoleucine biosynthesis in Paraburkholderia fungorum
Subsystem of Paraburkholderia_fungorum_MAG_05__testmultiplegenomes_RAST_fbamodel_SEED_model (TheMEMOLab/SalmonMicrobialGenomeAtlas_SMGA), a genome-scale metabolic model of Paraburkholderia fungorum. It holds 11 reactions and 17 genes.
The model file names no subsystems; reactions are grouped by the subsystem or pathway that their identifiers have in BiGG, VMH, KEGG or MetaCyc, so a group may be only a fragment of its pathway.

- NADP + 2,3-Dihydroxy-3-methylvalerate <-> NADPH + H+ + (R)-3-Hydroxy-3-methyl-2-oxopentanoate in the cytosol_0. 2 3 Dihydroxy 3 methylpentanoate NADP plus oxidoreductase isomerizing (EC 1.1.1.86), encoded by Paraburkholderia_fungorum_MAG_05__testmultiplegenomes.RAST.CDS.8347.
- Pyruvate + L-Valine <-> L-Alanine + 3-Methyl-2-oxobutanoate in the cytosol_0. L-Valine:pyruvate aminotransferase (EC 2.6.1.66), encoded by Paraburkholderia_fungorum_MAG_05__testmultiplegenomes.RAST.CDS.4932.
- H2O + Acetyl-CoA + 3-Methyl-2-oxobutanoate -> CoA + H+ + 2-Isopropylmalate in the cytosol_0. acetyl CoA 3 methyl 2 oxobutanoate C acetyltransferase thioester hydrolysing carboxymethyl forming (EC 2.3.3.13, 4.1.3.12), encoded by Paraburkholderia_fungorum_MAG_05__testmultiplegenomes.RAST.CDS.8257 or Paraburkholderia_fungorum_MAG_05__testmultiplegenomes.RAST.CDS.8344 or Paraburkholderia_fungorum_MAG_05__testmultiplegenomes.RAST.CDS.2405.
- 2-Isopropylmalate <-> H2O + 2-Isopropylmaleate in the cytosol_0. 2-Isopropylmalate hydro-lyase (EC 4.2.1.33), encoded by (Paraburkholderia_fungorum_MAG_05__testmultiplegenomes.RAST.CDS.2283 or Paraburkholderia_fungorum_MAG_05__testmultiplegenomes.RAST.CDS.4655) or ((Paraburkholderia_fungorum_MAG_05__testmultiplegenomes.RAST.CDS.4655 or Paraburkholderia_fungorum_MAG_05__testmultiplegenomes.RAST.CDS.2283) and (Paraburkholderia_fungorum_MAG_05__testmultiplegenomes.RAST.CDS.4243 or Paraburkholderia_fungorum_MAG_05__testmultiplegenomes.RAST.CDS.2285 or Paraburkholderia_fungorum_MAG_05__testmultiplegenomes.RAST.CDS.4656)) or (Paraburkholderia_fungorum_MAG_05__testmultiplegenomes.RAST.CDS.4243 or Paraburkholderia_fungorum_MAG_05__testmultiplegenomes.RAST.CDS.2285 or Paraburkholderia_fungorum_MAG_05__testmultiplegenomes.RAST.CDS.4656).
- 3-Isopropylmalate <-> H2O + 2-Isopropylmaleate in the cytosol_0. 3-Isopropylmalate hydro-lyase (EC 4.2.1.33), encoded by (Paraburkholderia_fungorum_MAG_05__testmultiplegenomes.RAST.CDS.2283 or Paraburkholderia_fungorum_MAG_05__testmultiplegenomes.RAST.CDS.4655) or ((Paraburkholderia_fungorum_MAG_05__testmultiplegenomes.RAST.CDS.2283 or Paraburkholderia_fungorum_MAG_05__testmultiplegenomes.RAST.CDS.4655) and (Paraburkholderia_fungorum_MAG_05__testmultiplegenomes.RAST.CDS.4243 or Paraburkholderia_fungorum_MAG_05__testmultiplegenomes.RAST.CDS.2285 or Paraburkholderia_fungorum_MAG_05__testmultiplegenomes.RAST.CDS.4656)) or (Paraburkholderia_fungorum_MAG_05__testmultiplegenomes.RAST.CDS.4243 or Paraburkholderia_fungorum_MAG_05__testmultiplegenomes.RAST.CDS.2285 or Paraburkholderia_fungorum_MAG_05__testmultiplegenomes.RAST.CDS.4656).
- NAD + 3-Isopropylmalate <-> NADH + H+ + 2-isopropyl-3-oxosuccinate in the cytosol_0. 3-Isopropylmalate:NAD+ oxidoreductase (EC 1.1.1.85), encoded by Paraburkholderia_fungorum_MAG_05__testmultiplegenomes.RAST.CDS.2282.
- H+ + 2-isopropyl-3-oxosuccinate -> CO2 + 4MOP in the cytosol_0. 2-Oxo-4-methyl-3-carboxypentanoate decarboxylation, encoded by unknown gene.
- 2,3-Dihydroxy-3-methylvalerate -> H2O + 3MOP in the cytosol_0. 2 3 Dihydroxy 3 methylpentanoate hydro lyase (EC 4.2.1.9), encoded by Paraburkholderia_fungorum_MAG_05__testmultiplegenomes.RAST.CDS.1259 or Paraburkholderia_fungorum_MAG_05__testmultiplegenomes.RAST.CDS.7283 or Paraburkholderia_fungorum_MAG_05__testmultiplegenomes.RAST.CDS.793 or Paraburkholderia_fungorum_MAG_05__testmultiplegenomes.RAST.CDS.4634.
- NADH + CO2 + 2-Oxobutyrate <-> NAD + D-erythro-3-Methylmalate in the cytosol_0. 2R 3S 3 methylmalate NAD plus oxidoreductase (EC 1.1.1.85), encoded by Paraburkholderia_fungorum_MAG_05__testmultiplegenomes.RAST.CDS.2282.
- NADP + 2,3-Dihydroxy-isovalerate <-> NADPH + H+ + 2-Oxo-3-hydroxyisovalerate in the cytosol_0. 2 3 Dihydroxy 3 methylbutanoate NADP plus oxidoreductase isomerizing (EC 1.1.1.86), encoded by Paraburkholderia_fungorum_MAG_05__testmultiplegenomes.RAST.CDS.8347.
- Pyruvate + H+ + 2-Oxobutyrate -> CO2 + 2-Aceto-2-hydroxybutanoate in the cytosol_0. pyruvate 2 oxobutanoate acetaldehydetransferase decarboxylating (EC 2.2.1.6), encoded by Paraburkholderia_fungorum_MAG_05__testmultiplegenomes.RAST.CDS.8349 or Paraburkholderia_fungorum_MAG_05__testmultiplegenomes.RAST.CDS.8348.